Organism: Psychrobacillus soli. Proteins placed by automatic annotation (unreviewed entries).

Member: glycine hydroxymethyltransferase (EC 2.1.2.1). Genes: glyA (FG383_02840, A0A544TKX2)
  (6R)-5,10-methylene-5,6,7,8-tetrahydrofolate + glycine + H2O = (6S)-5,6,7,8-tetrahydrofolate + L-serine [RHEA:15481]
Member: formate--tetrahydrofolate ligase (EC 6.3.4.3). Genes: fhs (FG383_12350, A0A544T792)
  (6S)-5,6,7,8-tetrahydrofolate + formate + ATP = (6R)-10-formyltetrahydrofolate + ADP + phosphate [RHEA:20221]
Member: methylenetetrahydrofolate dehydrogenase (NADP(+)) (EC 1.5.1.5); methenyltetrahydrofolate cyclohydrolase (EC 3.5.4.9). Genes: folD (FG383_12055, A0A544T8E9)
  (6R)-5,10-methylene-5,6,7,8-tetrahydrofolate + NADP(+) = (6R)-5,10-methenyltetrahydrofolate + NADPH [RHEA:22812]
  (6R)-5,10-methenyltetrahydrofolate + H2O = (6R)-10-formyltetrahydrofolate + H(+) [RHEA:23700]
Other members. Genes: FG383_14295 (A0A544T0K9)

Pathway: tetrahydrofolate interconversion (one-carbon metabolism) in Psychrobacillus soli.
